Phenylalanine metabolism - Thiobacillus sedimenti
KEGG pathway tsw00360
Organism: Thiobacillus sedimenti (Prokaryotes > Bacteria > Betaproteobacteria > Thiobacillus)
Projected from a reference pathway through KEGG orthologs, so not all of it need apply to this organism.
Only part of this genome's gene assignments is listed here.
Class: Metabolism > Amino acid metabolism

Reactions:
- Phenylpyruvate <=> L-Phenylalanine. L-Phenylalanine + 2-Oxoglutarate <=> Phenylpyruvate + L-Glutamate (R00694, EC 2.6.1.9). Catalysed by histidinol-phosphate aminotransferase: hisC (VA613_04825), hisC (VA613_08660).
- L-Phenylalanine => 2-Phenylacetamide. L-Phenylalanine + Oxygen <=> 2-Phenylacetamide + CO2 (R00698, EC 1.11.1.21). Catalysed by catalase-peroxidase: katG (VA613_12385).
